L-homocysteine biosynthesis in Halohasta litchfieldiae

Class: Amino-acid biosynthesis. Proteins placed by automatic annotation (unreviewed entries).

Sub-pathway: L-homocysteine from S-adenosyl-L-homocysteine
Step 1 of 1: adenosylhomocysteinase (EC 3.13.2.1). Genes: ahcY (SAMN05444271_101242, A0A1H6R2I1)
  S-adenosyl-L-homocysteine + H2O = L-homocysteine + adenosine [RHEA:21708]
